Organism: Elaeis guineensis
Source: MapMan bin assignment (PLAZA 5.0)

Thioredoxin reductase activities (8):
p5.00_sc00004_p0067, p5.00_sc00005_p0091, p5.00_sc00020_p0004, p5.00_sc00020_p0140, p5.00_sc00032_p0028, p5.00_sc00080_p0013, p5.00_sc00088_p0048, p5.00_sc00153_p0028

Peroxiredoxin activities (7):
p5.00_sc00012_p0102, p5.00_sc00014_p0079, p5.00_sc00036_p0050, p5.00_sc00064_p0070, p5.00_sc00065_p0110, p5.00_sc00067_p0026, p5.00_sc00182_p0039

Thioredoxin activities (31):
p5.00_sc00003_p0331, p5.00_sc00004_p0302, p5.00_sc00004_p0376, p5.00_sc00005_p0286, p5.00_sc00007_p0118, p5.00_sc00007_p0171, p5.00_sc00009_p0155, p5.00_sc00010_p0142, p5.00_sc00012_p0147, p5.00_sc00017_p0102, p5.00_sc00018_p0182, p5.00_sc00027_p0029, p5.00_sc00033_p0130, p5.00_sc00033_p0167, p5.00_sc00035_p0166, p5.00_sc00035_p0167, p5.00_sc00035_p0168, p5.00_sc00035_p0169, p5.00_sc00048_p0062, p5.00_sc00064_p0084, p5.00_sc00065_p0008, p5.00_sc00129_p0020, p5.00_sc00134_p0029, p5.00_sc00136_p0019, p5.00_sc00136_p0020,
p5.00_sc00149_p0026, p5.00_sc00149_p0052, p5.00_sc00209_p0022, p5.00_sc00225_p0016, p5.00_sc00254_p0014, p5.00_sc01189_p0002

Methionine sulfoxide reductase activities (9):
p5.00_sc00001_p0575, p5.00_sc00002_p0162, p5.00_sc00023_p0159, p5.00_sc00024_p0072, p5.00_sc00040_p0052, p5.00_sc00040_p0057, p5.00_sc00117_p0014, p5.00_sc00169_p0020, p5.00_sc00390_p0001

MapMan bin: Redox homeostasis > thiol-based redox regulation
Identifier: 10.4
Parent bin: Redox homeostasis
Child terms with annotated genes: Redox homeostasis > thiol-based redox regulation > thioredoxin reductase activities (8); Redox homeostasis > thiol-based redox regulation > peroxiredoxin activities (7); Redox homeostasis > thiol-based redox regulation > thioredoxin activities (31); Redox homeostasis > thiol-based redox regulation > methionine sulfoxide reductase activities (9)
